Organism: Utricularia gibba
Source: MapMan bin assignment (PLAZA 5.0)

Genes assigned to this bin (3):
- unitig_749.g13893
- unitig_21.g20806
- unitig_8.g3662

MapMan bin: Carbohydrate metabolism > sucrose metabolism > degradation > invertase activities > alkaline sucrose-specific invertase (CIN)
Identifier: 3.1.4.1.3
Parent bin: Carbohydrate metabolism > sucrose metabolism > degradation > invertase activities
